One subsystem of EMBL GEMs Pseudoruegeria lutimaris DSM 25294, a genome-scale metabolic model of Pseudoruegeria lutimaris DSM 25294: 3 reactions and 9 genes.
The model file names no subsystems; reactions are grouped by the subsystem or pathway that their identifiers have in BiGG, VMH, KEGG or MetaCyc, so a group may be only a fragment of its pathway.

1. NADH dehydrogenase
   3 H+ [cytosol] + Nicotinamide adenine dinucleotide - reduced [cytosol] + Ubiquinone [cytosol] → Nicotinamide adenine dinucleotide [cytosol] + 2 H+ [extracellular space] + Ubiquinol [cytosol]
   Genes: WP_093149538.1 or WP_093151208.1 or WP_093151212.1 or WP_093151217.1 or WP_093151220.1 or WP_093151565.1 or WP_093152331.1

2. Cytochrome b Cytochrome c electron transfer
   Ferrocytochrome c C42H53FeN8O6S2 + Ferricytochrome c ⇌ Ferricytochrome b + Ferrocytochrome C  (cytosol)
   Genes: WP_093157322.1

3. Cytochrome b Menaquinone oxidoreductase
   Menaquinol 8 [cytosol] + 2 Ferricytochrome b [cytosol] → Menaquinone 8 [cytosol] + 2 H+ [periplasm] + 2 Ferrocytochrome c C42H53FeN8O6S2 [cytosol]
   Genes: WP_093147119.1

Genes: WP_093157322.1, WP_093147119.1, WP_093149538.1, WP_093151208.1, WP_093151212.1, WP_093151217.1, WP_093151220.1, WP_093151565.1, WP_093152331.1

Subsystem: Energy Metabolism